Teichoic acid biosynthesis - Yersinia aldovae
KEGG pathway yal00552
Organism: Yersinia aldovae (Prokaryotes > Bacteria > Enterobacteria > Yersinia)
The steps and any description are KEGG's general ones. This genome's genes are matched to them by orthology.
Class: Metabolism > Glycan biosynthesis and metabolism

Teichoic acids (TAs) are a class of cell surface glycopolymers found in the cell wall of Gram-positive bacteria. They are anionic polymers consisting of glycerol phosphate (GroP) or ribitol phosphate (RboP) repeat units linked by phosphodiester bonds. There are two types of teichoic acids: wall teichoic acid (WTA), which is attached to peptidoglycan by a disaccharide linkage unit, and lipoteichoic acid (LTA), which is attached to the plasma membrane by the Glc-DAG anchor. The repat units of both WTA and LTA may further be modified by glycosyl residues and/or D-alanine esters, generating structural variations.

[Reactions]
di-trans,poly-cis-Undecaprenyl diphosphate => di-trans,poly-cis-Undecaprenyl phosphate. di-trans,poly-cis-Undecaprenyl diphosphate + H2O <=> di-trans,poly-cis-Undecaprenyl phosphate + Orthophosphate (R05627, EC 3.6.1.27). Catalysed by undecaprenyl-diphosphatase: uppP (AT01_1965); undecaprenyl-diphosphatase: AT01_1028.
UDP-N-acetyl-D-glucosamine + di-trans,poly-cis-Undecaprenyl phosphate => N-Acetyl-alpha-D-glucosaminyl-diphospho-ditrans,octacis-undecaprenol. UDP-N-acetyl-D-glucosamine + di-trans,poly-cis-Undecaprenyl phosphate <=> N-Acetyl-alpha-D-glucosaminyl-diphospho-ditrans,octacis-undecaprenol + UMP (R12859, EC 2.7.8.33). Catalysed by UDP-GlcNAc:undecaprenyl-phosphate/decaprenyl-phosphate GlcNAc-1-phosphate transferase: wecA (AT01_2302).
UDP-N-acetyl-alpha-D-glucosamine => UDP-2-acetamido-4-dehydro-2,6-dideoxyglucose. UDP-N-acetyl-alpha-D-glucosamine <=> UDP-2-acetamido-4-dehydro-2,6-dideoxyglucose + H2O (R10266, EC 4.2.1.135). Catalysed by UDP-N-acetylglucosamine 4,6-dehydratase: AT01_1400.

[Compounds on the reference map, across all species]
UDP-N-acetyl-alpha-D-glucosamine; Choline; D-Alanine; CDP-choline; Phosphatidylglycerol; CDP-glycerol; Choline phosphate; 1,2-Diacyl-sn-glycerol; CDP-ribitol; di-trans,poly-cis-Undecaprenyl diphosphate; UDP-2-acetamido-4-dehydro-2,6-dideoxyglucose; di-trans,poly-cis-Undecaprenyl phosphate; N-Acetyl-beta-D-mannosaminyl-(1->4)-N-acetyl-alpha-D-glucosaminyl-diphospho-ditrans,octacis-undecaprenol; UDP-D-glucose; UDP-D-galactose; UDP-N-acetyl-D-glucosamine; UDP-N-acetyl-D-galactosamine; UDP-N-acetyl-D-mannosamine; beta-GlcNAc-P-undecaprenol; N-Acetyl-alpha-D-glucosaminyl-diphospho-ditrans,octacis-undecaprenol; 4-O-[(2R)-1-Glycerophospho]-N-acetyl-beta-D-mannosaminyl-(1->4)-N-acetyl-alpha-D-glucosaminyl-diphospho-ditrans,octacis-undecaprenol; PolyGroP-WTA; alpha-Glycosylated WTA; Und-PP-GlcNAc-ManNAc-GroP-RboP; PolyRboP-WTA; beta-Glycosylated WTA; (Ala)1 (Glc)1 (GlcNAc)1 (Gro)1 (ManNAc)1 (Rib-ol)2 (*)1 (P)3 (PP-Und)1; (GlcNAc)1 (Gro)2 (ManNAc)1 (P)2 (PP-Und)1; (GlcNAc)1 (Gro)2 (ManNAc)1 (Rib-ol)1 (*)1 (P)3 (PP-Und)1; alpha-O-GlcNAcylated WTA; (Ala)1 (GlcNAc)2 (Gro)2 (ManNAc)1 (Rib-ol)1 (*)1 (P)3 (PP-Und)1; beta-O-GlcNAcylated WTA; (Ala)1 (GlcNAc)2 (Gro)2 (ManNAc)1 (Rib-ol)1 (*)1 (P)3 (PP-Und)1; (GlcNAc)2 (Gro)2 (ManNAc)1 (Rib-ol)1 (*)1 (P)3 (PP-Und)1; (Ala)1 (GlcNAc)2 (Gro)2 (ManNAc)1 (Rib-ol)1 (*)1 (P)3 (PP-Und)1; (Ala)1 (Glc)1 (GlcNAc)1 (Gro)2 (ManNAc)1 (*)1 (P)2 (PP-Und)1; beta-Glc-DAG; Glc2-DAG; GroP-Glc2DAG; Polyglycerolphosphate lipoteichoic acid; (DAG)1 (Glc)2 (GlcNAc)1 (Gro)2 (*)1 (P)2; (Ala)1 (DAG)1 (Glc)2 (GlcNAc)1 (Gro)2 (*)1 (P)2; alpha-Glc-DAG; GalGlc-DAG; GroP-Gal-Glc-DAG; Polyglycerolphosphate lipoteichoic acid; Und-P-Gal; (DAG)1 (Gal)2 (Glc)1 (Gro)2 (*)1 (P)2; (Ala)1 (DAG)1 (Gal)2 (Glc)1 (Gro)2 (*)1 (P)2; UDP-AATGal; (FucNAc4N)1 (PP-Und)1; (FucNAc4N)1 (Glc)1 (PP-Und)1; (FucNAc4N)1 (Glc)1 (Rib-ol)1 (P)1 (PP-Und)1; (FucNAc4N)1 (GalNAc)1 (Glc)1 (Rib-ol)1 (P)1 (PP-Und)1; (FucNAc4N)1 (GalNAc)2 (Glc)1 (Rib-ol)1 (P)1 (PP-Und)1; (Cho)1 (FucNAc4N)1 (GalNAc)2 (Glc)1 (Rib-ol)1 (P)2 (PP-Und)1; (Cho)2 (FucNAc4N)1 (GalNAc)2 (Glc)1 (Rib-ol)1 (P)3 (PP-Und)1; (Cho)4 (FucNAc4N)2 (GalNAc)4 (Glc)2 (Rib-ol)2 (*)1 (P)6 (PP-Und)1; (Cho)4 (DAG)1 (FucNAc4N)2 (GalNAc)4 (Glc)3 (Rib-ol)2 (*)1 (P)6

[Related pathways]
Glycerolipid metabolism; Terpenoid backbone biosynthesis
